# C-type lectin receptor signaling pathway - Larimichthys crocea (large yellow croaker)
KEGG pathway lco04625
Organism: Larimichthys crocea (large yellow croaker) (Eukaryotes > Animals > Fishes > other Teleostei)
Genes are placed on KEGG's reference pathway by orthology. The organism may not use every step.
Class: Organismal Systems > Immune system

C-type lectin receptors (CLRs) are a large superfamily of proteins characterized by the presence of one or more C-type lectin-like domains (CTLDs). CLRs function as pattern-recognition receptors (PRRs) for pathogen-derived ligands in dendric cells, macrophages, neutrophils, etc., such as Dectin-1 and Dectin-2 for recognition of fungi-derived B-glucan and high mannose-type carbohydrates. Upon ligand binding, CLRs stimulate intracellular signaling cascades that induce the production of inflammatory cytokines and chemokines, consequently triggering innate and adaptive immunity to pathogens.

Interactions and regulation (reference wiring, genes placed by orthology):
* Key: -> activation, -| inhibition, => induced expression, =| repressed expression, --- binding, -+- dissociation, ..> indirect effect, -/- lost interaction, ... state change.
* hras group (hras, kras, mrasa, rras, rras2, zgc:55558) -> raf1a
* raf1a -> rela (phosphorylation)
* rela --- relb
* the complex of rela + relb => il12b2 group (il12b2, il12bb, il12ba, 104936631 [IL12A]); 104923462 [IL1B]
* Calcium cation -> calm1a group (calm1a, calm2a, calml4a, calm1, calm3a, 104936930 [CALM], 104919475 [CALM])
* calm1a group -> ppp3ca group (ppp3ca, ppp3ccb, ppp3cca, ppp3r1a, ppp3r1b, 104920567 [PPP3C])
* ppp3ca group -> nfatc1 group (nfatc1, nfatc2a, nfatc2b, nfatc3a, nfatc4, 104926509 [NFATC1], 104927020 [NFATC3]) (dephosphorylation)
* 104924727 [PYCARD]/109142120 [PYCARD] -> 104924732 [CASP1]
* relb --- nfkb2
* nfatc1 group => il10; egr2b/egr3/104928251 [EGR2]; ptgs2b
* D-Mannose -> 104932986 [CLEC4L_M]/109138247 [CLEC4L_M]
* fcer1g/fcer1gl --- syk
* syk -> card9
* card9 --- bcl10
* bcl10 --- malt3/malt2/malt1
* cblb -| syk (ubiquitination)
* syk -> plcg2
* syk --- ptpn11b/ptpn11a
* syk -> map3k14a/104938682 [MAP3K14] (phosphorylation, indirect effect)
* plcg2 -> D-myo-Inositol 1,4,5-trisphosphate; Diacylglycerol
* D-myo-Inositol 1,4,5-trisphosphate -> itpr1b group (itpr1b, itpr2, itpr3, 104931270 [ITPR1])
* map3k14a/104938682 [MAP3K14] -> 104930409 [IKBKA]/104928982 [IKBKA] (phosphorylation)
* 104930409 [IKBKA]/104928982 [IKBKA] -> nfkb2 (phosphorylation)
* prkcda -> mapk3/mapk1
* prkcda -> card9 (phosphorylation)
* mapk3/mapk1 -> Hydrogen peroxide/Hydroxyl radical (indirect effect)
* the complex of card9 + bcl10 + malt3/malt2/malt1 -> the complex of ikbkg + ikbkb/104930409 [IKBKA]/104928982 [IKBKA]; mapk13 group (mapk13, mapk12a, mapk14b, mapk14a, mapk12b, mapk11, zgc:171775); mapk10 group (mapk10, mapk9, mapk8a, mapk8b); mapk3/mapk1
* mapk3/mapk1 -> jun/june (phosphorylation)
* mapk10 group -> jun/june (phosphorylation)
* mapk13 group -> jun/june (phosphorylation)
* the complex of ikbkg + ikbkb/104930409 [IKBKA]/104928982 [IKBKA] -> nfkbiab/104931204 [NFKBIA] (phosphorylation)
* nfkbiab/104931204 [NFKBIA] -+- rela
* the complex of card9 + bcl10 + malt3/malt2/malt1 -> casp8/casp10/104938227 [CASP8]; the complex of ikbkg + ikbkb/104930409 [IKBKA]/104928982 [IKBKA]; mapk13 group; mapk10 group; mapk3/mapk1
* casp8/casp10/104938227 [CASP8] --- 104924727 [PYCARD]/109142120 [PYCARD]
* the complex of ikbkg + ikbkb/104930409 [IKBKA]/104928982 [IKBKA] -> nfkbiab/104931204 [NFKBIA] (phosphorylation)
* nfkbiab/104931204 [NFKBIA] -+- rela
* ikbkg --- ikbkb/104930409 [IKBKA]/104928982 [IKBKA]
* jun/june => il12b2 group
* rela => 104923462 [IL1B]; tnfb/104931067 [TNF]/104931068 [TNF]; il12b2 group; il10
* L-Fucose -> 104932986 [CLEC4L_M]/109138247 [CLEC4L_M]
* arhgef12a -> hras group; rhoaa group (rhoaa, rhoab, 104933314 [RHOA], 104931794 [RHOA], 104932082 [RHOA])
* raf1a --- ksr1a/104931385 [KSR1]; plk3
* ikbke -> stat1a/104920795 [STAT1] (phosphorylation)
* ikbke -| cyldl group (cyldl, cyld3, cyld, cyld2) (phosphorylation)
* cyldl group -| bcl3
* src/104928382 [SRC] -> raf1a (phosphorylation)
* rela => il10; il12b2 group
* irf9 --- stat1a/104920795 [STAT1]
* stat1a/104920795 [STAT1] --- stat2
* rela => 104923462 [IL1B]; tnfb/104931067 [TNF]/104931068 [TNF]
* the complex of stat2 + stat1a/104920795 [STAT1] + irf9 => il17d
* Mycobacterial trehalose dimycolate -> cldc1/dc-sign
* cldc1/dc-sign --- fcer1g/fcer1gl
* D-Mannose -> cldc1/dc-sign
* the complex of card9 + bcl10 + malt3/malt2/malt1 -> the complex of ikbkg + ikbkb/104930409 [IKBKA]/104928982 [IKBKA]
* the complex of card9 + bcl10 + malt3/malt2/malt1 -> pik3cd group (pik3cd, pik3cb, pik3r1, pik3r2, pik3r3b, zgc:158659, 104921281 [PIK3CA_B_D], 104933269 [PIK3CA_B_D], 104935068 [PIK3R1_2_3], 104928409 [PIK3R1_2_3], 104935222 [PIK3R1_2_3]) (indirect effect)
* pik3cd group -> akt3b group (akt3b, akt2, akt3a, akt1, 104935530 [AKT]) (indirect effect)
* akt3b group -> mdm2 (phosphorylation)
* the complex of ikbkg + ikbkb/104930409 [IKBKA]/104928982 [IKBKA] -> nfkbiab/104931204 [NFKBIA] (phosphorylation)
* nfkbiab/104931204 [NFKBIA] -+- rela
* mdm2 --- irf1b
* bcl3 => il10
* bcl3 =| il12b2 group
* the complex of mdm2 + irf1b =| il12b2 group
* the complex of card9 + bcl10 + malt3/malt2/malt1 -> the complex of ikbkg + ikbkb/104930409 [IKBKA]/104928982 [IKBKA]
* rela => il12b2 group; 104923462 [IL1B]
* nfatc1 group => il17d

Genes:
* hras (104920460): GTPase HRas [K02833]
* kras (104924376): GTPase KRas isoform X1 [K07827]
* zgc:55558 (104930345): GTPase HRas [K07827]
* mrasa (104929243): ras-related protein M-Ras [K07831]
* rras (104937938): ras-related protein R-Ras isoform X1 [K07830]
* rras2 (104919110): ras-related protein R-Ras2 [K07830]
* raf1a (104940217): RAF proto-oncogene serine/threonine-protein kinase isoform X1 [K04366; EC 2.7.11.1]
* rela (109141199): putative transcription factor p65 homolog isoform X1 [K04735]
* relb (104935826): transcription factor RelB isoform X1 [K09253]
* 104936631: interleukin-12 subunit alpha [K05406]
* il12b2 (104922998): interleukin-12 subunit beta [K05425]
* il12bb (104938187): interleukin-12 subunit beta [K05425]
* il12ba (104924236): interleukin-12 subunit beta isoform X1 [K05425]
* 104923462: interleukin-1 beta [K04519]
* syk (104935660): tyrosine-protein kinase SYK isoform X1 [K05855; EC 2.7.10.2]
* ptpn11b (104919515): tyrosine-protein phosphatase non-receptor type 11 isoform X4 [K07293; EC 3.1.3.48]
* ptpn11a (104934925): tyrosine-protein phosphatase non-receptor type 11 isoform X1 [K07293; EC 3.1.3.48]
* map3k14a (104923921): mitogen-activated protein kinase kinase kinase 14 [K04466; EC 2.7.11.25]
* 104938682: uncharacterized protein LOC104938682 isoform X2 [K04466; EC 2.7.11.25]
* 104930409: inhibitor of nuclear factor kappa-B kinase subunit alpha isoform X1 [K04467; EC 2.7.11.10]
* 104928982: inhibitor of nuclear factor kappa-B kinase subunit alpha isoform X1 [K04467; EC 2.7.11.10]
* nfkb2 (104936701): nuclear factor NF-kappa-B p100 subunit isoform X1 [K04469]
* plcg2 (104932460): 1-phosphatidylinositol 4,5-bisphosphate phosphodiesterase gamma-2 [K05859; EC 3.1.4.11]
* itpr1b (104921973): inositol 1,4,5-trisphosphate receptor type 1 isoform X1 [K04958]
* 104931270: inositol 1,4,5-trisphosphate receptor type 1 isoform X1 [K04958]
* itpr2 (104924371): inositol 1,4,5-trisphosphate receptor type 2 isoform X1 [K04959]
* itpr3 (104933529): LOW QUALITY PROTEIN: inositol 1,4,5-trisphosphate receptor type 3 [K04960]
* calm1a (104935198): calmodulin [K02183]
* calm2a (109138087): calmodulin-2 [K02183]
* calml4a (104920473): calmodulin-like protein 4 [K02183]
* 104936930: LOW QUALITY PROTEIN: calmodulin-like protein 4 [K02183]
* calm1 (104931207): calmodulin-1 [K02183]
* calm3a (104929377): calmodulin-3 [K02183]
* 104919475: calglandulin [K02183]
* 104920567: LOW QUALITY PROTEIN: serine/threonine-protein phosphatase 2B catalytic subunit alpha isoform [K04348; EC 3.1.3.16]
* ppp3ca (104937635): serine/threonine-protein phosphatase 2B catalytic subunit alpha isoform isoform X1 [K04348; EC 3.1.3.16]
* ppp3ca (104924602): serine/threonine-protein phosphatase 2B catalytic subunit alpha isoform isoform X2 [K04348; EC 3.1.3.16]
* ppp3ccb (104937942): serine/threonine-protein phosphatase 2B catalytic subunit alpha isoform isoform X1 [K04348; EC 3.1.3.16]
* ppp3cca (104934810): serine/threonine-protein phosphatase 2B catalytic subunit gamma isoform isoform X1 [K04348; EC 3.1.3.16]
* ppp3r1a (104930901): calcineurin subunit B type 1 [K06268]
* ppp3r1b (104918540): calcineurin subunit B type 1 [K06268]
* nfatc1 (104931050): nuclear factor of activated T-cells, cytoplasmic 1 [K04446]
* 104926509: nuclear factor of activated T-cells, cytoplasmic 1 isoform X2 [K04446]
* nfatc2a (104923880): nuclear factor of activated T-cells, cytoplasmic 2 isoform X2 [K17332]
* nfatc2b (104935381): nuclear factor of activated T-cells, cytoplasmic 2 [K17332]
* nfatc3a (104918786): nuclear factor of activated T-cells, cytoplasmic 3 isoform X1 [K17333]
* 104927020: nuclear factor of activated T-cells, cytoplasmic 3 [K17333]
* nfatc4 (104937656): nuclear factor of activated T-cells, cytoplasmic 4 [K17334]
* il10 (104925242): interleukin-10 [K05443]
* egr2b (104924319): E3 SUMO-protein ligase EGR2 [K12496]
* 104928251: early growth response protein 2b [K12496]
* egr3 (104931151): early growth response protein 3 [K12497]
* ptgs2b (104921828): prostaglandin G/H synthase 2 [K11987; EC 1.14.99.1]
* prkcda (104933455): protein kinase C delta type [K06068; EC 2.7.11.13]
* mapk3 (104929510): mitogen-activated protein kinase 1 [K04371; EC 2.7.11.24]
* mapk1 (104932685): mitogen-activated protein kinase 1 [K04371; EC 2.7.11.24]
* 104924727: apoptosis-associated speck-like protein containing a CARD isoform X1 [K12799]
* 109142120: apoptosis-associated speck-like protein containing a CARD [K12799]
* 104924732: caspase-1 isoform X1 [K01370; EC 3.4.22.36]
* card9 (104939982): caspase recruitment domain-containing protein 9 isoform X2 [K12794]
* bcl10 (104917716): B-cell lymphoma/leukemia 10 [K07368]
* malt3 (104917832): mucosa-associated lymphoid tissue lymphoma translocation protein 1 [K07369; EC 3.4.22.-]
* malt2 (104923641): mucosa-associated lymphoid tissue lymphoma translocation protein 1 [K07369; EC 3.4.22.-]
* malt1 (104918990): mucosa-associated lymphoid tissue lymphoma translocation protein 1 isoform X1 [K07369; EC 3.4.22.-]
* casp8 (104938225): caspase-8 [K04398; EC 3.4.22.61]
* 104938227: caspase-8 [K04398; EC 3.4.22.61]
* casp10 (104924422): caspase-8-like isoform X1 [K04398; EC 3.4.22.61]
* ikbkg (104933745): NF-kappa-B essential modulator isoform X1 [K07210]
* ikbkb (104921662): inhibitor of nuclear factor kappa-B kinase subunit beta [K07209; EC 2.7.11.10]
* 104931204: NF-kappa-B inhibitor alpha [K04734]
* nfkbiab (104928653): NF-kappa-B inhibitor alpha [K04734]
* 104931067: tumor necrosis factor [K03156]
* 104931068: tumor necrosis factor-like [K03156]
* tnfb (104933337): tumor necrosis factor-like [K03156]
* mapk13 (104919509): mitogen-activated protein kinase 13 [K04441; EC 2.7.11.24]
* mapk12a (104923726): mitogen-activated protein kinase 12 [K04441; EC 2.7.11.24]
* zgc:171775 (104925765): mitogen-activated protein kinase 14A [K04441; EC 2.7.11.24]
* mapk14b (104939458): mitogen-activated protein kinase 14A isoform X1 [K04441; EC 2.7.11.24]
* mapk14a (104926599): mitogen-activated protein kinase 14A-like isoform X1 [K04441; EC 2.7.11.24]
* mapk12b (104924523): mitogen-activated protein kinase 12 isoform X1 [K04441; EC 2.7.11.24]
* mapk11 (104924524): mitogen-activated protein kinase 11 [K04441; EC 2.7.11.24]
* mapk10 (104926477): mitogen-activated protein kinase 10 isoform X1 [K04440; EC 2.7.11.24]
* mapk9 (104922720): mitogen-activated protein kinase 9 [K04440; EC 2.7.11.24]
* mapk8a (104924269): mitogen-activated protein kinase 8 isoform X4 [K04440; EC 2.7.11.24]
* mapk8b (104928586): mitogen-activated protein kinase 8 isoform X1 [K04440; EC 2.7.11.24]
* jun (104927418): transcription factor AP-1 [K04448]
* jun (104926010): transcription factor AP-1 [K04448]
* june (104937023): transcription factor AP-1 [K04448]
* cblb (104935532): E3 ubiquitin-protein ligase CBL-B [K22517; EC 2.3.2.27]
* fcer1g (104924055): high affinity immunoglobulin epsilon receptor subunit gamma [K07983]
* fcer1gl (104936428): high affinity immunoglobulin epsilon receptor subunit gamma [K07983]
* 104932986: CD209 antigen-like protein C isoform X1 [K06563]
* 109138247: CD209 antigen-like protein C [K06563]
* arhgef12a (104918032): rho guanine nucleotide exchange factor 12 isoform X1 [K07532]
* rhoaa (104933039): rho-related GTP-binding protein RhoA-C [K04513]
* 104933314: transforming protein RhoA [K04513]
* 104931794: rho-related GTP-binding protein RhoA-C [K04513]
* 104932082: transforming protein RhoA [K04513]
* rhoab (104918352): rho-related GTP-binding protein RhoA-B [K04513]
* ksr1a (104934413): kinase suppressor of Ras 1 isoform X1 [K14958]
* 104931385: kinase suppressor of Ras 1 isoform X1 [K14958]
* plk3 (104936706): serine/threonine-protein kinase PLK3 [K08862; EC 2.7.11.21]
* src (104923863): proto-oncogene tyrosine-protein kinase Src isoform X1 [K05704; EC 2.7.10.2]
* 104928382: proto-oncogene tyrosine-protein kinase Src isoform X1 [K05704; EC 2.7.10.2]
* ikbke (104925246): inhibitor of nuclear factor kappa-B kinase subunit epsilon isoform X1 [K07211; EC 2.7.11.10]
* stat1a (104926239): signal transducer and activator of transcription 1-alpha/beta isoform X1 [K11220]
* 104920795: signal transducer and activator of transcription 1-alpha/beta isoform X1 [K11220]
* irf9 (104939165): LOW QUALITY PROTEIN: interferon regulatory factor 9 [K04693]
* stat2 (104931961): signal transducer and activator of transcription 1-alpha/beta isoform X1 [K11221]
* il17d (104934846): interleukin-17D [K05492]
* cyldl (104934191): ubiquitin carboxyl-terminal hydrolase CYLD [K08601; EC 3.4.19.12]
* cyld3 (104933539): ubiquitin carboxyl-terminal hydrolase CYLD-like [K08601; EC 3.4.19.12]
* cyld (104917650): ubiquitin carboxyl-terminal hydrolase CYLD isoform X1 [K08601; EC 3.4.19.12]
* cyld2 (104939366): ubiquitin carboxyl-terminal hydrolase CYLD [K08601; EC 3.4.19.12]
* bcl3 (104927342): B-cell lymphoma 3 protein [K09258]
* mapkapk2b (104927913): MAP kinase-activated protein kinase 2 [K04443; EC 2.7.11.1]
* mapkapk2a (104925241): MAP kinase-activated protein kinase 2 isoform X1 [K04443; EC 2.7.11.1]
* dc-sign (104922235): CD209 antigen-like protein E precursor [K10059]
* cldc1 (104922236): CD209 antigen-like protein E [K10059]
* pik3cd (104927097): phosphatidylinositol 4,5-bisphosphate 3-kinase catalytic subunit delta isoform isoform X1 [K00922; EC 2.7.1.153]
* pik3cb (104919391): phosphatidylinositol 4,5-bisphosphate 3-kinase catalytic subunit beta isoform [K00922; EC 2.7.1.153]
* zgc:158659 (104934900): phosphatidylinositol 4,5-bisphosphate 3-kinase catalytic subunit alpha isoform [K00922; EC 2.7.1.153]
* 104921281: phosphatidylinositol 4,5-bisphosphate 3-kinase catalytic subunit alpha isoform [K00922; EC 2.7.1.153]
* 104933269: phosphatidylinositol 4,5-bisphosphate 3-kinase catalytic subunit alpha isoform [K00922; EC 2.7.1.153]
* 104935068: phosphatidylinositol 3-kinase regulatory subunit gamma [K02649]
* 104928409: phosphatidylinositol 3-kinase regulatory subunit gamma isoform X1 [K02649]
* 104935222: phosphatidylinositol 3-kinase regulatory subunit alpha isoform X1 [K02649]
* pik3r1 (104930938): phosphatidylinositol 3-kinase regulatory subunit alpha isoform X2 [K02649]
* pik3r2 (104921004): phosphatidylinositol 3-kinase regulatory subunit gamma isoform X1 [K02649]
* pik3r3b (104934458): phosphatidylinositol 3-kinase regulatory subunit gamma isoform X3 [K02649]
* akt3b (104918516): RAC-gamma serine/threonine-protein kinase [K04456; EC 2.7.11.1]
* akt2 (104940519): RAC-beta serine/threonine-protein kinase [K04456; EC 2.7.11.1]
* akt3a (104931217): RAC-gamma serine/threonine-protein kinase isoform X1 [K04456; EC 2.7.11.1]
* akt1 (104924791): RAC-alpha serine/threonine-protein kinase [K04456; EC 2.7.11.1]
* 104935530: RAC-beta serine/threonine-protein kinase [K04456; EC 2.7.11.1]
* mdm2 (104927096): E3 ubiquitin-protein ligase Mdm2 [K06643; EC 2.3.2.27]
* irf1b (104921042): interferon regulatory factor 1 [K09444]

Compounds on the reference map, across all species:
Hydrogen peroxide; Calcium cation; D-Mannose; Diacylglycerol; Prostaglandin E2; 1,3-beta-D-Glucan; L-Fucose; D-myo-Inositol 1,4,5-trisphosphate; Hydroxyl radical; Mycobacterial trehalose dimycolate; Rhodocytin; Mannose-capped lipoarabinomannan
